Ubiquinone biosynthesis in Crotophaga sulcirostris

Class: Cofactor biosynthesis. Proteins placed by automatic annotation (unreviewed entries).

Member: 4-hydroxybenzoate polyprenyltransferase (EC 2.5.1.39). Genes: Ubiad1 (CROSUL_R00460, A0A7K5HPT3)
  all-trans-decaprenyl diphosphate + 4-hydroxybenzoate = 4-hydroxy-3-(all-trans-decaprenyl)benzoate + diphosphate [RHEA:44564]
  menadiol + (2E,6E,10E)-geranylgeranyl diphosphate = menaquinol-4 + diphosphate [RHEA:74083]
Other members. Genes: Coq9 (CROSUL_R06195, A0A7K5HDM3), Coq8a (CROSUL_R13312, A0A7K5HFC8)
